Sulfur metabolism - Sulfodiicoccus acidiphilus
KEGG pathway sacd00920
Organism: Sulfodiicoccus acidiphilus (Prokaryotes > Archaea > Thermoproteota > Sulfodiicoccus)
Derived from the reference map by orthology, which does not show that the pathway is active here.
Class: Metabolism > Energy metabolism

Reactions
Sulfate <=> Adenylyl sulfate. ATP + Sulfate <=> Diphosphate + Adenylyl sulfate (R00529, EC 2.7.7.4). Catalysed by sulfate adenylyltransferase: HS1genome_0498.
3'-Phosphoadenylyl sulfate => Sulfite. Thioredoxin + 3'-Phosphoadenylyl sulfate <=> Thioredoxin disulfide + Sulfite + Adenosine 3',5'-bisphosphate (R02021, EC 1.8.4.8). Catalysed by phosphoadenosine phosphosulfate reductase: HS1genome_0497.
Thiosulfate => Tetrathionate. 2 Thiosulfate + Decylubiquinone <=> Tetrathionate + Decylubiquinol (R07177, EC 1.8.5.2). Catalysed by thiosulfate dehydrogenase (quinone) small subunit: HS1genome_0646; thiosulfate dehydrogenase (quinone) large subunit: HS1genome_0645.
O-Succinyl-L-homoserine + Hydrogen sulfide => Succinate + L-Homocysteine. O-Succinyl-L-homoserine + Hydrogen sulfide <=> L-Homocysteine + Succinate (R01288, EC 2.5.1.48). Catalysed by cystathionine gamma-synthase: HS1genome_1309.
Hydrogen sulfide => Polysulfide. n Hydrogen sulfide + n Quinone <=> Polysulfide + n Hydroquinone (R10152, EC 1.8.5.4). Catalysed by sulfide:quinone oxidoreductase: HS1genome_1536, HS1genome_1828, HS1genome_2148.
Sulfur => Hydrogen sulfide. Hydrogen sulfide + NAD+ <=> Sulfur + NADH + H+ (R10419, EC 1.8.1.18). Catalysed by CoA-dependent NAD(P)H sulfur oxidoreductase: HS1genome_2156.
Sulfur => Hydrogen sulfide. Hydrogen sulfide + NADP+ <=> Sulfur + NADPH + H+ (R10438, EC 1.8.1.18). Catalysed by CoA-dependent NAD(P)H sulfur oxidoreductase: HS1genome_2156.

Modules complete in this genome
Sulfur reduction, sulfur => sulfide (M00986)
